# ABC transporters - Cololabis saira (Pacific saury)
KEGG pathway csai02010
Organism: Cololabis saira (Pacific saury) (Eukaryotes > Animals > Fishes > other Teleostei)
Genes are placed on KEGG's reference pathway by orthology. The organism may not use every step.
Class: Environmental Information Processing > Membrane transport

Genes:
cftr (133443740): cystic fibrosis transmembrane conductance regulator [K05031; EC 5.6.1.6]
abcc8 (133444019): ATP-binding cassette sub-family C member 8 isoform X1 [K05032]
abcc9 (133424404): ATP-binding cassette sub-family C member 9 isoform X1 [K05033]
133420618: phospholipid-transporting ATPase ABCA1-like [K05641]
133444373: phospholipid-transporting ATPase ABCA1-like isoform X1 [K05641]
133446709: phospholipid-transporting ATPase ABCA1-like [K05641]
abca7 (133458542): phospholipid-transporting ATPase ABCA1 isoform X1 [K05641]
abca3b (133422679): phospholipid-transporting ATPase ABCA3 [K05643]
abca4a (133423667): retinal-specific phospholipid-transporting ATPase ABCA4a [K05644]
133452439: retinal-specific phospholipid-transporting ATPase ABCA4-like isoform X1 [K05644]
abca12 (133446037): glucosylceramide transporter ABCA12 [K05646]
abca5 (133418794): ATP-binding cassette sub-family A member 5 isoform X1 [K05648]
tap1 (133439275): antigen peptide transporter 1 [K05653; EC 7.4.2.14]
tap2t (133419398): antigen peptide transporter 2 [K05654; EC 7.4.2.14]
tap2a (133460686): antigen peptide transporter 2a [K05654; EC 7.4.2.14]
abcb8 (133452828): mitochondrial potassium channel ATP-binding subunit [K05655]
abcb9 (133451448): ATP-binding cassette sub-family B member 9 [K05656]
abcb10 (133463729): ATP-binding cassette sub-family B member 10, mitochondrial [K05657]
abcb4 (133431687): ATP-binding cassette, sub-family B (MDR/TAP), member 4 [K05658; EC 7.6.2.2]
abcb6a (133425043): ATP-binding cassette sub-family B member 6 [K05661]
abcb6b (133446527): ATP-binding cassette sub-family B member 6 isoform X1 [K05661]
abcb7 (133446887): iron-sulfur clusters transporter ABCB7, mitochondrial [K05662]
abcb11b (133425073): bile salt export pump [K05664]
abcb11a (133445960): bile salt export pump [K05664]
abcc1 (133422483): multidrug resistance-associated protein 1 [K05665; EC 7.6.2.3]
abcc6a (133445362): multidrug resistance-associated protein 1 isoform X1 [K05665; EC 7.6.2.3]
abcc2 (133464048): canalicular multispecific organic anion transporter 1 [K05666]
abcc3 (133419375): ATP-binding cassette sub-family C member 3 isoform X1 [K05667]
wu:fb13g09 (133447192): ATP-binding cassette sub-family C member 5 [K05668]
abcc12 (133464714): ATP-binding cassette sub-family C member 12 [K05672]
133425207: ATP-binding cassette sub-family C member 4-like [K05673]
133425208: LOW QUALITY PROTEIN: ATP-binding cassette sub-family C member 4-like [K05673]
133445904: ATP-binding cassette sub-family C member 4-like isoform X1 [K05673]
abcc10 (133448676): ATP-binding cassette sub-family C member 10 [K05674]
abcd1 (133456968): ATP-binding cassette sub-family D member 1 [K05675; EC 7.6.2.4]
133423845: ATP-binding cassette sub-family D member 2-like [K05676; EC 7.6.2.4]
abcd3a (133423328): ATP-binding cassette sub-family D member 3a [K05677; EC 7.6.2.4]
abcd4 (133464665): ATP-binding cassette sub-family D member 4 isoform X1 [K05678; EC 7.6.2.8]
abcg1 (133442100): ATP-binding cassette sub-family G member 1 isoform X1 [K05679]
133442199: ATP-binding cassette sub-family G member 4-like isoform X1 [K05680]
133459434: ATP-binding cassette sub-family G member 4-like [K05680]
133459562: ATP-binding cassette sub-family G member 4-like [K05680]
abcg2a (133419934): broad substrate specificity ATP-binding cassette transporter ABCG2 [K05681]
abcg2d (133440656): broad substrate specificity ATP-binding cassette transporter ABCG2d [K05681]
abcg2b (133441943): broad substrate specificity ATP-binding cassette transporter ABCG2b isoform X1 [K05681]
abcg5 (133464164): ATP-binding cassette sub-family G member 5 [K05683]
abcg8 (133464163): ATP-binding cassette sub-family G member 8 [K05684]
